A pathway in Rattus norvegicus.

Steps of the pathway (the order is not curated; it follows the arrows of the diagram):
1. [Oxidative stress] leads to ROS
2. ROS leads to Adaptive response in liver (dashed line)
3. ROS inhibits GSH
4. Adaptive response in liver leads to (Cdkn1c, Cdkn1a, Cdkn1b) (dashed line)
5. GSH inhibits ROS
6. ROS leads to (Cyct, AC128290.1 (Cycsl2)) (dashed line)
7. (Cyct, AC128290.1 (Cycsl2)) leads to (Apaf1, Casp9) (promoted by Bad; inhibited by Bcl2)
8. (Apaf1, Casp9) leads to Casp3
9. Casp3 leads to [Apoptosis]
10. Casp3 leads to Proteasome
11. [Apoptosis] leads to Formation of apoptotic bodies
12. Formation of apoptotic bodies leads to Complement activation (dashed line)
13. Formation of apoptotic bodies leads to C5a (dashed line)
14. Proteasome leads to Nf-kB pathway
15. Nf-kB pathway leads to Cell survival
16. Stress leads to Cdc42 (dashed line)
17. Stress leads to ROS (dashed line)
18. Stress leads to (Cyct, AC128290.1 (Cycsl2)) (dashed line)
19. Cdc42 leads to Map3k9
20. Map3k9 leads to Map2k4
21. Map2k4 leads to (Mapk13, Nfkbie, Mapk10)
22. (Mapk13, Nfkbie, Mapk10) leads to [Apoptosis]
23. Tnf leads to Tnfrsf1b (promoted by Stress)
24. Tnk2 leads to Cdc42 (dashed line)
25. Traf6 -- Tdp2
26. Traf6 leads to Map3k1
27. Tdp2 inhibits Nfkb1
28. Map3k1 leads to Map2k4
29. Bag4 leads to Bcl2 (dashed line)
30. Bak1 inhibits Bcl2
31. Pcna -- Gadd45a
32. Pcna leads to [DNA replication]
33. Gadd45a -- (Cdkn1c, Cdkn1a, Cdkn1b)
34. [DNA replication] leads to Liver regeneration
35. (C1qc, C1qb, C1s, C1r, C1qa) leads to (C4b, Cfb)
36. (C4b, Cfb) leads to C3-convertase
37. (C4b, Cfb) leads to (C5AR1, C3ar1) (with C5, C3-convertase; dashed line)
38. C3-convertase leads to C5
39. C5 leads to Cell lysis and clearance (dashed line)
40. (C5AR1, C3ar1) leads to Muscle contraction Chemotaxis Phagocyte recruitment Inflammation, etc.
41. Cr2 -- C3-convertase

Also drawn, without a connecting line: (Traf3, Traf2, Traf1)

Gene products (41): Pcna, C1qc, Cdkn1c, C1qb, C5ar1, Tnfrsf1b, C5, Traf3, Bcl2, Cr2, Bad, Apaf1, Map3k9, Mapk13, Cdc42, Traf2, C4b, Cdkn1a, Cyct, C1s, C1r, Tdp2, Cycsl2, Tnk2, C3ar1, Map2k4, Bag4, Cfb, Cdkn1b, Traf1, Nfkbie, Nfkb1, Tnf, Gadd45a, Map3k1, Mapk10, Traf6, C1qa, Casp3, Bak1, Casp9

Pathway name: Oxidative damage response
Rattus norvegicus pathway, WikiPathways WP3941
This pathway was inferred from Mus musculus pathway "Oxidative Damage", WP1496 revision 90169, with a 97.0% conversion rate.
Classified as: oxidative stress response pathway

This pathway shows how tissue is damaged when oxygen levels are not balanced and become too high.


Proteins on this pathway have targeted assays available via the CPTAC Assay Portal.

Linked pathways: Oxidative stress; DNA replication; Apoptosis
Diagram labels: Legend; Mitochondrial pathway; (classical pathway); C4b/2a; Membrane lysis complex; C3b; C4a; C3a; C3b/4b, C3b, C3d
Notes on components:
- AC128290.1 (Cycsl2): Rel,Nup93,Nrf1,Them2,Syap1,Zfp259,2700059L22Rik,,Cotl1
- Map2k4: Xbp1,Mapk10,Klhl8,Mapk10
- Mapk10: Map2k4,Nlk,Fos,Fzd7,Jund1,ORF19,Map2k4,Dhodh,Map3k7,Dvl3,Eda,Rac1,Jup,Mllt4,Mink1,Myef2,Dusp10,Rala,Etv6,Frk,Wee1,Rexo1